Organism: Vanilla planifolia
Source: MapMan bin assignment (PLAZA 5.0)

Genes assigned to this bin (9):
HPP92_000892, HPP92_004515, HPP92_008083, HPP92_008103, HPP92_008131, HPP92_014458, HPP92_021373, HPP92_022427, HPP92_024404

MapMan bin: Lipid metabolism > fatty acid biosynthesis > fatty acid desaturation > electron supply > cytochrome electron shuttle hemoprotein (Cyt-b5)
Identifier: 5.1.7.1.2
Parent bin: Lipid metabolism > fatty acid biosynthesis > fatty acid desaturation > electron supply
